# Steroid degradation - Rubrobacter tropicus
KEGG pathway rub00984
Organism: Rubrobacter tropicus (Prokaryotes > Bacteria > Actinomycetota > Rubrobacter)
Projected from a reference pathway through KEGG orthologs, so not all of it need apply to this organism.
Class: Metabolism > Xenobiotics biodegradation and metabolism

## Reactions
  Cholesterol => Cholest-4-en-3-one. Cholesterol + Oxygen <=> Cholest-4-en-3-one + Hydrogen peroxide (R01459, EC 1.1.3.6). Catalysed by cholesterol oxidase: GBA63_13270.
  3-[(3aS,4S,5R,7aS)-5-Hydroxy-7a-methyl-1-oxooctahydro-1H-inden-4-yl]-3-oxopropanoyl-CoA => Acetyl-CoA + (3aS,4S,5R,7aS)-5-Hydroxy-7a-methyl-1-oxooctahydro-1H-indene-4-carboxyl-CoA. 3-[(3aS,4S,5R,7aS)-5-Hydroxy-7a-methyl-1-oxooctahydro-1H-inden-4-yl]-3-oxopropanoyl-CoA + CoA <=> (3aS,4S,5R,7aS)-5-Hydroxy-7a-methyl-1-oxooctahydro-1H-indene-4-carboxyl-CoA + Acetyl-CoA (R13479, EC 2.3.1.16). Catalysed by acetyl-CoA acyltransferase: GBA63_13500.
  9-Carboxy-6-methyl-3,7-dioxononanoyl-CoA => Acetyl-CoA + 7-Carboxy-4-methyl-5-oxoheptanoyl-CoA. 9-Carboxy-6-methyl-3,7-dioxononanoyl-CoA + CoA <=> 7-Carboxy-4-methyl-5-oxoheptanoyl-CoA + Acetyl-CoA (R13483, EC 2.3.1.16). Catalysed by acetyl-CoA acyltransferase: GBA63_13500.
  3,24-Dioxocholest-4-en-26-oyl-CoA => Propanoyl-CoA + 3-Oxochol-4-en-24-oyl-CoA. 3,24-Dioxocholest-4-en-26-oyl-CoA + CoA <=> 3-Oxochol-4-en-24-oyl-CoA + Propanoyl-CoA (R13467, EC 2.3.1.16). Catalysed by acetyl-CoA acyltransferase: GBA63_13500.
  3,22-Dioxochol-4-en-24-oyl-CoA => Acetyl-CoA + 3-Oxopregnene-20-carboxyl-CoA. 3,22-Dioxochol-4-en-24-oyl-CoA + CoA <=> 3-Oxopregnene-20-carboxyl-CoA + Acetyl-CoA (R13471, EC 2.3.1.16). Catalysed by acetyl-CoA acyltransferase: GBA63_13500.
